Organism: Trochodendron aralioides
Source: MapMan bin assignment (PLAZA 5.0)

Subgroup 1 (3):
TAR633G1209, TAR383G0253, TAR636G1512

Subgroup 2 (3):
TAR333G0004, TAR374G1363, TAR383G0145

Arabinosyltransferase (2):
TAR374G1176 TAR375G0128

Arabinosyltransferase (2):
TAR628G0779, TAR376G0677

Subgroup 5 (4):
TAR622G1290, TAR627G0500, TAR629G1571, TAR629G3083

MapMan bin: Protein modification > glycosylation > O-linked glycosylation > hydroxyproline O-linked glycosylation
Identifier: 18.1.2.1
Parent bin: Protein modification > glycosylation > O-linked glycosylation
Child terms with annotated genes: Protein modification > glycosylation > O-linked glycosylation > hydroxyproline O-linked glycosylation > hydroxyproline-O-arabinosyltransferase (HPAT) (3); Protein modification > glycosylation > O-linked glycosylation > hydroxyproline O-linked glycosylation > hydroxyproline-O-galactosyltransferase (HPGT) (3); Protein modification > glycosylation > O-linked glycosylation > hydroxyproline O-linked glycosylation > arabinosyltransferase (XEG113) (2); Protein modification > glycosylation > O-linked glycosylation > hydroxyproline O-linked glycosylation > arabinosyltransferase (RRA) (2); Protein modification > glycosylation > O-linked glycosylation > hydroxyproline O-linked glycosylation > hydroxyproline-O-galactosyltransferase (GALT) (4)
